MapMan bin: Cell division > cell cycle organisation > sister chromatid separation > spindle assembly checkpoint machinery > mitotic checkpoint kinase (MPS1)
Species: Cucumis sativus
Database: MapMan bin assignment (MapMan store resource 536)
Identifier: 13.2.5.5.6
Parent bin: Cell division > cell cycle organisation > sister chromatid separation > spindle assembly checkpoint machinery

Genes assigned to this bin (1):
- csav3_5g023250
